Organism: Bombus bifarius. Proteins placed by automatic annotation (unreviewed entries).

Member: diacylglycerol kinase (ATP) (EC 2.7.1.107); acylglycerol kinase (EC 2.7.1.94); ceramide kinase (EC 2.7.1.138). Genes: LOC117212487 (A0A6P8MXC9)
  a 1,2-diacyl-sn-glycerol + ATP = a 1,2-diacyl-sn-glycero-3-phosphate + ADP + H(+) [RHEA:10272]
  1,2-di-(9Z-octadecenoyl)-sn-glycerol + ATP = 1,2-di-(9Z-octadecenoyl)-sn-glycero-3-phosphate + ADP + H(+) [RHEA:40327]
  a monoacylglycerol + ATP = a monoacyl-sn-glycero-3-phosphate + ADP + H(+) [RHEA:19293]
  1-(9Z-octadecenoyl)-sn-glycerol + ATP = 1-(9Z-octadecenoyl)-sn-glycero-3-phosphate + ADP + H(+) [RHEA:41079]
  a 1-acyl-sn-glycerol + ATP = a 1-acyl-sn-glycero-3-phosphate + ADP + H(+) [RHEA:33747]
  1-(5Z,8Z,11Z,14Z-eicosatetraenoyl)-sn-glycerol + ATP = 1-(5Z,8Z,11Z,14Z-eicosatetraenoyl)-sn-glycero-3-phosphate + ADP + H(+) [RHEA:43328]
  a 2-acylglycerol + ATP = a 2-acyl-sn-glycerol 3-phosphate + ADP + H(+) [RHEA:39847]
  1-hexadecanoyl-sn-glycerol + ATP = 1-hexadecanoyl-sn-glycero-3-phosphate + ADP + H(+) [RHEA:43308]
  N-(hexanoyl)sphing-4-enine + ATP = N-hexanoylsphing-4-enine 1-phosphate + ADP + H(+) [RHEA:43312]
  2-(5Z,8Z,11Z,14Z-eicosatetraenoyl)-glycerol + ATP = 2-(5Z,8Z,11Z,14Z-eicosatetraenoyl)-sn-glycero-3-phosphate + ADP + H(+) [RHEA:43316]
  an N-acylsphing-4-enine + ATP = an N-acylsphing-4-enine 1-phosphate + ADP + H(+) [RHEA:17929]
Member: diacylglycerol O-acyltransferase (EC 2.3.1.20); retinol O-fatty-acyltransferase (EC 2.3.1.76). Genes: LOC117216546 (A0A6P8NDG5)
  1-O-(9Z-octadecenyl)-glycerol + (9Z)-octadecenoyl-CoA = 1-O-(9Z-octadecyl)-3-(9Z-octadecenoyl)-glycerol + CoA [RHEA:55340]
  1,2-di-(9Z-octadecenoyl)-sn-glycerol + (9Z)-octadecenoyl-CoA = 1,2,3-tri-(9Z-octadecenoyl)-glycerol + CoA [RHEA:38219]
  hexadecane-1,2-diol + 2 hexadecanoyl-CoA = 1,2-O,O-dihexadecanoyl-1,2-hexadecanediol + 2 CoA [RHEA:38211]
  1-octadecanoyl-2-(5Z,8Z,11Z,14Z-eicosatetraenoyl)-sn-glycerol + (9Z)-octadecenoyl-CoA = 1-octadecanoyl-2-(5Z,8Z,11Z,14Z)-eicosatetraenoyl-3-(9Z)-octadecenoyl-sn-glycerol + CoA [RHEA:38307]
  hexadecan-1-ol + hexadecanoyl-CoA = hexadecyl hexadecanoate + CoA [RHEA:38167]
  hexadecane-1,2-diol + hexadecanoyl-CoA = 2-hydroxyhexadecyl hexadecanoate + CoA [RHEA:38171]
  an acyl-CoA + a 1,2-diacyl-sn-glycerol = a triacyl-sn-glycerol + CoA [RHEA:10868]
  2-(9Z-octadecenoyl)-glycerol + (9Z)-octadecenoyl-CoA = 1,2-di-(9Z-octadecenoyl)-sn-glycerol + CoA [RHEA:37911]
  1-(9Z-octadecenoyl)-glycerol + (9Z)-octadecenoyl-CoA = 1,2-di-(9Z-octadecenoyl)-glycerol + CoA [RHEA:37915]
  1,3-di-(9Z-octadecenoyl)-glycerol + (9Z)-octadecenoyl-CoA = 1,2,3-tri-(9Z-octadecenoyl)-glycerol + CoA [RHEA:38435]
  1,2-di-(9Z-octadecenoyl)-sn-glycerol + hexadecanoyl-CoA = 1,2-di-(9Z)-octadecenoyl-3-hexadecanoyl-sn-glycerol + CoA [RHEA:38163]
  2,3-di-(9Z)-octadecenoyl-sn-glycerol + (9Z)-octadecenoyl-CoA = 1,2,3-tri-(9Z-octadecenoyl)-glycerol + CoA [RHEA:38439]
  1,2-di-(9Z-octadecenoyl)-glycerol + (9Z)-octadecenoate + H(+) = 1,2,3-tri-(9Z-octadecenoyl)-glycerol + H2O [RHEA:38379]
  13-cis-retinol + hexadecanoyl-CoA = 13-cis-retinyl hexadecanoate + CoA [RHEA:55296]
  all-trans-retinol + hexadecanoyl-CoA = all-trans-retinyl hexadecanoate + CoA [RHEA:38175]
  1-O-(9Z-octadecyl)-3-(9Z-octadecenoyl)-glycerol + (9Z)-octadecenoyl-CoA = 1-O-(9Z-octadecenyl)-2,3-di-(9Z-octadecenoyl)glycerol + CoA [RHEA:55344]
  2-(9Z-octadecenoyl)-glycerol + hexadecanoyl-CoA = 1-hexadecanoyl-2-(9Z-octadecenoyl)-sn-glycerol + CoA [RHEA:38071]
  all-trans-retinol + an acyl-CoA = an all-trans-retinyl ester + CoA [RHEA:11488]

Pathway: glycerolipid metabolism (lipid metabolism) in Bombus bifarius.
